A KEGG organism pathway
Organism: Brevundimonas bullata (Prokaryotes > Bacteria > Alphaproteobacteria > Brevundimonas)
Projected from a reference pathway through KEGG orthologs, so not all of it need apply to this organism.

Genes
U0030_00145: 16S ribosomal RNA [K01977]
U0030_11050: 16S ribosomal RNA [K01977]
U0030_16780: 16S ribosomal RNA [K01977]
U0030_00160: 23S ribosomal RNA [K01980]
U0030_11035: 23S ribosomal RNA [K01980]
U0030_16795: 23S ribosomal RNA [K01980]
rrf (U0030_00165): (GenBank) 5S ribosomal RNA [K01985]
rrf (U0030_11030): (GenBank) 5S ribosomal RNA [K01985]
rrf (U0030_16800): (GenBank) 5S ribosomal RNA [K01985]
rpsA (U0030_00775): (GenBank) 30S ribosomal protein S1 [K02945]
rpsB (U0030_09465): (GenBank) 30S ribosomal protein S2 [K02967]
rpsC (U0030_04750): (GenBank) 30S ribosomal protein S3 [K02982]
rpsD (U0030_12215): (GenBank) 30S ribosomal protein S4 [K02986]
rpsE (U0030_04805): (GenBank) 30S ribosomal protein S5 [K02988]
rpsF (U0030_08740): (GenBank) 30S ribosomal protein S6 [K02990]
rpsG (U0030_04675): (GenBank) 30S ribosomal protein S7 [K02992]
rpsH (U0030_04790): (GenBank) 30S ribosomal protein S8 [K02994]
rpsI (U0030_09275): (GenBank) 30S ribosomal protein S9 [K02996]
rpsJ (U0030_04715): (GenBank) 30S ribosomal protein S10 [K02946]
rpsK (U0030_04840): (GenBank) 30S ribosomal protein S11 [K02948]
rpsL (U0030_04670): (GenBank) 30S ribosomal protein S12 [K02950]
rpsM (U0030_04835): (GenBank) 30S ribosomal protein S13 [K02952]
rpsN (U0030_04785): (GenBank) 30S ribosomal protein S14 [K02954]
rpsO (U0030_16325): (GenBank) 30S ribosomal protein S15 [K02956]
rpsP (U0030_15180): (GenBank) 30S ribosomal protein S16 [K02959]
rpsQ (U0030_04765): (GenBank) 30S ribosomal protein S17 [K02961]
rpsR (U0030_08745): (GenBank) 30S ribosomal protein S18 [K02963]
rpsS (U0030_04740): (GenBank) 30S ribosomal protein S19 [K02965]
rpsT (U0030_14695): (GenBank) 30S ribosomal protein S20 [K02968]
rpsU (U0030_10740): (GenBank) 30S ribosomal protein S21 [K02970]
rplA (U0030_04595): (GenBank) 50S ribosomal protein L1 [K02863]
rplB (U0030_04735): (GenBank) 50S ribosomal protein L2 [K02886]
rplC (U0030_04720): (GenBank) 50S ribosomal protein L3 [K02906]
rplD (U0030_04725): (GenBank) 50S ribosomal protein L4 [K02926]
rplE (U0030_04780): (GenBank) 50S ribosomal protein L5 [K02931]
rplF (U0030_04795): (GenBank) 50S ribosomal protein L6 [K02933]
rplI (U0030_08750): (GenBank) 50S ribosomal protein L9 [K02939]
rplJ (U0030_04620): (GenBank) 50S ribosomal protein L10 [K02864]
rplK (U0030_04590): (GenBank) 50S ribosomal protein L11 [K02867]
rplL (U0030_04625): (GenBank) 50S ribosomal protein L7/L12 [K02935]
rplM (U0030_09280): (GenBank) 50S ribosomal protein L13 [K02871]
rplN (U0030_04770): (GenBank) 50S ribosomal protein L14 [K02874]
rplP (U0030_04755): (GenBank) 50S ribosomal protein L16 [K02878]
rplQ (U0030_04850): (GenBank) 50S ribosomal protein L17 [K02879]
rplR (U0030_04800): (GenBank) 50S ribosomal protein L18 [K02881]
rplS (U0030_13230): (GenBank) 50S ribosomal protein L19 [K02884]
rplT (U0030_16635): (GenBank) 50S ribosomal protein L20 [K02887]
rplU (U0030_00680): (GenBank) 50S ribosomal protein L21 [K02888]
rplV (U0030_04745): (GenBank) 50S ribosomal protein L22 [K02890]
U0030_04730: 50S ribosomal protein L23 [K02892]
rplX (U0030_04775): (GenBank) 50S ribosomal protein L24 [K02895]
U0030_10415: 50S ribosomal protein L25/general stress protein Ctc [K02897]
rpmA (U0030_00675): (GenBank) 50S ribosomal protein L27 [K02899]
rpmB (U0030_11820): (GenBank) 50S ribosomal protein L28 [K02902]
rpmC (U0030_04760): (GenBank) 50S ribosomal protein L29 [K02904]
rpmD (U0030_04810): (GenBank) 50S ribosomal protein L30 [K02907]
rpmE (U0030_10795): (GenBank) 50S ribosomal protein L31 [K02909]
rpmF (U0030_08430): (GenBank) 50S ribosomal protein L32 [K02911]
rpmG (U0030_05110): (GenBank) 50S ribosomal protein L33 [K02913]
rpmH (U0030_00290): (GenBank) 50S ribosomal protein L34 [K02914]
rpmI (U0030_16630): (GenBank) 50S ribosomal protein L35 [K02916]
ykgO (U0030_03395): (GenBank) type [K02919]

Name of this pathway: Ribosome - Brevundimonas bullata
KEGG pathway bbul03010
Class: Genetic Information Processing > Translation
